L-histidine biosynthesis in Candidatus Electrothrix communis

Class: Amino-acid biosynthesis. Proteins placed by automatic annotation (unreviewed entries).

Sub-pathway: L-histidine from 5-phospho-alpha-D-ribose 1-diphosphate
Step 6 of 9: imidazoleglycerol-phosphate dehydratase (EC 4.2.1.19). Genes: VT98_14402 (A0A444IRG4)
  D-erythro-1-(imidazol-4-yl)glycerol 3-phosphate = 3-(imidazol-4-yl)-2-oxopropyl phosphate + H2O [RHEA:11040]
